Tryptophan metabolism - Staphylothermus marinus
KEGG pathway smr00380
Organism: Staphylothermus marinus (Prokaryotes > Archaea > Thermoproteota > Staphylothermus)
The steps and any description are KEGG's general ones. This genome's genes are matched to them by orthology.
Class: Metabolism > Amino acid metabolism

[Reactions]
* 2-Oxoadipate => Glutaryl-CoA. 2-Oxoadipate + CoA + NAD+ <=> Glutaryl-CoA + CO2 + NADH + H+ (R01933, EC 1.2.1.-). Catalysed by dihydrolipoyl dehydrogenase: Smar_1115.
* Acetoacetyl-CoA => Acetyl-CoA. 2 Acetyl-CoA <=> CoA + Acetoacetyl-CoA (R00238, EC 2.3.1.9). Catalysed by acetyl-CoA C-acetyltransferase: Smar_1425.
